A KEGG organism pathway
Organism: Treponema pallidum subsp. pallidum Nichols (Prokaryotes > Bacteria > Spirochaetota > Treponema)
The steps and any description are KEGG's general ones. This genome's genes are matched to them by orthology.
Only part of this genome's gene assignments is listed here.

[Reaction sequence 1 (genes listed for only part of it)]
1) Tetrahydrofolate <=> 5,10-Methylenetetrahydrofolate. 5,10-Methylenetetrahydrofolate + Glycine + H2O <=> Tetrahydrofolate + L-Serine (R00945, EC 2.1.2.1). Catalysed by glycine hydroxymethyltransferase: glyA (TPANIC_0329).
2) 5,10-Methylenetetrahydrofolate <=> 5,10-Methenyltetrahydrofolate. 5,10-Methylenetetrahydrofolate + NADP+ <=> 5,10-Methenyltetrahydrofolate + NADPH (R01220, EC 1.5.1.5). Catalysed by methylenetetrahydrofolate dehydrogenase (NADP+) / methenyltetrahydrofolate cyclohydrolase: folD (TPANIC_0732).
3) 5,10-Methenyltetrahydrofolate <=> 10-Formyltetrahydrofolate. 5,10-Methenyltetrahydrofolate + H2O <=> 10-Formyltetrahydrofolate + H+ (R01655, EC 3.5.4.9). Catalysed by methylenetetrahydrofolate dehydrogenase (NADP+) / methenyltetrahydrofolate cyclohydrolase: folD.
4) 10-Formyltetrahydrofolate <=> Tetrahydrofolate. Reaction R00943.

[Further reactions]
- L-Methionine => S-Adenosyl-L-methionine. Orthophosphate + Diphosphate + S-Adenosyl-L-methionine <=> ATP + L-Methionine + H2O (R00177, EC 2.5.1.6). Catalysed by S-adenosylmethionine synthetase: metK (TPANIC_0794).
- 5,10-Methylenetetrahydrofolate <=> Tetrahydrofolate. 5,10-Methylenetetrahydrofolate + dUMP + NADPH + H+ <=> Tetrahydrofolate + dTMP + NADP+ (R06613, EC 2.1.1.148). Catalysed by thymidylate synthase (FAD): thyX (TPANIC_1007).

The pathway described above: One carbon pool by folate - Treponema pallidum subsp. pallidum Nichols
KEGG pathway tpw00670
Class: Metabolism > Metabolism of cofactors and vitamins
